NAD(+) biosynthesis in Glareola pratincola

Class: Cofactor biosynthesis. Proteins placed by automatic annotation (unreviewed entries).

Sub-pathway: nicotinamide D-ribonucleotide from 5-phospho-alpha-D-ribose 1-diphosphate and nicotinamide
Step 1 of 1: nicotinamide phosphoribosyltransferase (EC 2.4.2.12). Genes: Nampt (GLAPRA_R01913, A0A7L4LYX4)
  beta-nicotinamide D-ribonucleotide + diphosphate = 5-phospho-alpha-D-ribose 1-diphosphate + nicotinamide + H(+) [RHEA:16149]

Sub-pathway: nicotinate D-ribonucleotide from nicotinate
Step 1 of 1: nicotinate phosphoribosyltransferase (EC 6.3.4.21). Genes: Naprt (GLAPRA_R15167, A0A7L4MVS3)
  5-phospho-alpha-D-ribose 1-diphosphate + nicotinate + ATP + H2O = nicotinate beta-D-ribonucleotide + ADP + phosphate + diphosphate [RHEA:36163]

Sub-pathway: deamido-NAD(+) from nicotinate D-ribonucleotide
Step 1 of 1: nicotinate-nucleotide adenylyltransferase (EC 2.7.7.18); nicotinamide-nucleotide adenylyltransferase (EC 2.7.7.1). Genes: Nmnat1 (GLAPRA_R11567, A0A7L4LXA3), Nmnat3 (GLAPRA_R04618, A0A7L4LZR8), Nmnat2 (GLAPRA_R13536, A0A7L4M5K4)
  nicotinate beta-D-ribonucleotide + ATP + H(+) = deamido-NAD(+) + diphosphate [RHEA:22860]
  beta-nicotinamide D-ribonucleotide + ATP + H(+) = diphosphate + NAD(+) [RHEA:21360]

Not placed at a step:
Other members. Genes: Nadsyn1 (GLAPRA_R07824, A0A7L4LZ87)
